# Protein homeostasis > proteolysis > serine-type peptidase activities > S10-class serine carboxypeptidase (SCPL)

Organism: Chenopodium quinoa
Source: MapMan bin assignment (MapMan store resource 546)

Genes assigned to this bin (28):
- aur62040621-ra
- aur62034772-ra
- aur62016946-ra
- aur62032976-ra
- aur62020184-ra
- aur62018371-ra
- aur62017704-ra
- aur62013495-ra
- aur62032770-ra
- aur62009516-ra
- aur62026784-ra
- aur62030292-ra
- aur62014943-ra
- aur62014764-ra
- aur62027955-ra
- aur62020758-ra
- aur62026782-ra
- aur62018186-ra
- aur62028852-ra
- aur62032773-ra
- aur62016248-ra
- aur62005703-ra
- aur62023100-ra
- aur62029198-ra
- aur62027956-ra
- aur62020757-ra
- aur62013493-ra
- aur62028381-ra

Identifier: 19.4.2.2
Parent bin: Protein homeostasis > proteolysis > serine-type peptidase activities
